Protein lipoylation via endogenous pathway in Corynebacterium comes

Class: Protein modification. Proteins placed by automatic annotation (unreviewed entries).

Sub-pathway: protein N(6)-(lipoyl)lysine from octanoyl-[acyl-carrier-protein]
Step 1 of 2: lipoyl(octanoyl) transferase (EC 2.3.1.181). Genes: lipB (CETAM_08970, A0A6B8WEA8)
  octanoyl-[ACP] + L-lysyl-[protein] = N(6)-octanoyl-L-lysyl-[protein] + holo-[ACP] + H(+) [RHEA:17665]
Step 2 of 2: lipoyl synthase (EC 2.8.1.8). Genes: lipA (CETAM_08975, A0A6B8VPR8)
  [[Fe-S] cluster scaffold protein carrying a second [4Fe-4S](2+) cluster] + N(6)-octanoyl-L-lysyl-[protein] + 2 oxidized [2Fe-2S]-[ferredoxin] + 2 S-adenosyl-L-methionine + 4 H(+) = [[Fe-S] cluster scaffold protein] + N(6)-[(R)-dihydrolipoyl]-L-lysyl-[protein] + 4 Fe(3+) + 2 hydrogen sulfide + 2 5'-deoxyadenosine + 2 L-methionine + 2 reduced [2Fe-2S]-[ferredoxin] [RHEA:16585]
